Organism: Crocosphaera chwakensis CCY0110. Proteins placed by automatic annotation (unreviewed entries).

Sub-pathway: N(2)-acetyl-L-ornithine from L-glutamate
Step 1 of 4: amino-acid N-acetyltransferase (EC 2.3.1.1); glutamate N-acetyltransferase (EC 2.3.1.35). Genes: argJ (CY0110_26742, A3ISS4)
  L-glutamate + acetyl-CoA = N-acetyl-L-glutamate + CoA + H(+) [RHEA:24292]
  N(2)-acetyl-L-ornithine + L-glutamate = N-acetyl-L-glutamate + L-ornithine [RHEA:15349]
Step 2 of 4: acetylglutamate kinase (EC 2.7.2.8). Genes: argB (CY0110_21465, A3IY58)
  N-acetyl-L-glutamate + ATP = N-acetyl-L-glutamyl 5-phosphate + ADP [RHEA:14629]
Step 3 of 4: N-acetyl-gamma-glutamyl-phosphate reductase (EC 1.2.1.38). Genes: argC (CY0110_25521, A3IRK4)
  N-acetyl-L-glutamate 5-semialdehyde + phosphate + NADP(+) = N-acetyl-L-glutamyl 5-phosphate + NADPH + H(+) [RHEA:21588]
Step 4 of 4: acetylornithine transaminase (EC 2.6.1.11). Genes: argD (CY0110_05627, A3IQ85)
  N(2)-acetyl-L-ornithine + 2-oxoglutarate = N-acetyl-L-glutamate 5-semialdehyde + L-glutamate [RHEA:18049]

Sub-pathway: carbamoyl phosphate from bicarbonate
Step 1 of 1: carbamoyl-phosphate synthase (glutamine-hydrolyzing) (EC 6.3.5.5). Genes: carA (CY0110_24261, A3ILT6)
  hydrogencarbonate + L-glutamine + 2 ATP + H2O = carbamoyl phosphate + L-glutamate + 2 ADP + phosphate + 2 H(+) [RHEA:18633]
  L-glutamine + H2O = L-glutamate + NH4(+) [RHEA:15889]
Step 1 of 1: carbamoyl-phosphate synthase (glutamine-hydrolyzing) (EC 6.3.5.5); carbamoyl-phosphate synthase (ammonia) (EC 6.3.4.16). Genes: carB (CY0110_27455, A3IR31)
  hydrogencarbonate + L-glutamine + 2 ATP + H2O = carbamoyl phosphate + L-glutamate + 2 ADP + phosphate + 2 H(+) [RHEA:18633]
  hydrogencarbonate + NH4(+) + 2 ATP = carbamoyl phosphate + 2 ADP + phosphate + 2 H(+) [RHEA:18029]

Sub-pathway: L-arginine from L-ornithine and carbamoyl phosphate
Step 2 of 3: argininosuccinate synthase (EC 6.3.4.5). Genes: argG (CY0110_26959, A3IYI3)
  L-citrulline + L-aspartate + ATP = 2-(N(omega)-L-arginino)succinate + AMP + diphosphate + H(+) [RHEA:10932]
Step 3 of 3: argininosuccinate lyase (EC 4.3.2.1). Genes: argH (CY0110_20263, A3ISJ8)
  2-(N(omega)-L-arginino)succinate = fumarate + L-arginine [RHEA:24020]

Pathway: L-arginine biosynthesis (amino-acid biosynthesis) in Crocosphaera chwakensis CCY0110.
